Organism: Fodinibius sediminis. Proteins placed by automatic annotation (unreviewed entries).

Sub-pathway: FMN from riboflavin (ATP route)
Step 1 of 1: riboflavin kinase (EC 2.7.1.26); FAD synthase (EC 2.7.7.2). Genes: SAMN06265218_11390 (A0A521E5I7)
  riboflavin + ATP = FMN + ADP + H(+) [RHEA:14357]
  FMN + ATP + H(+) = FAD + diphosphate [RHEA:17237]

Pathway: FMN biosynthesis (cofactor biosynthesis) in Fodinibius sediminis.
